UMP biosynthesis via de novo pathway in Sphingobacterium humi

Class: Pyrimidine metabolism. Proteins placed by automatic annotation (unreviewed entries).

Sub-pathway: (S)-dihydroorotate from bicarbonate
Step 1 of 3: carbamoyl-phosphate synthase (glutamine-hydrolyzing) (EC 6.3.5.5); glutaminase (EC 3.5.1.2). Genes: carA (GQF63_18210, A0A6N8L675)
  hydrogencarbonate + L-glutamine + 2 ATP + H2O = carbamoyl phosphate + L-glutamate + 2 ADP + phosphate + 2 H(+) [RHEA:18633]
  L-glutamine + H2O = L-glutamate + NH4(+) [RHEA:15889]
Step 2 of 3: aspartate carbamoyltransferase (EC 2.1.3.2). Genes: pyrB (GQF63_18845, A0A6N8L7C0)
  carbamoyl phosphate + L-aspartate = N-carbamoyl-L-aspartate + phosphate + H(+) [RHEA:20013]

Sub-pathway: orotate from (S)-dihydroorotate (quinone route)
Step 1 of 1: dihydroorotate dehydrogenase (quinone) (EC 1.3.5.2). Genes: pyrD (GQF63_00155, A0A6N8KXV3)
  (S)-dihydroorotate + a quinone = orotate + a quinol [RHEA:30187]

Sub-pathway: UMP from orotate
Step 1 of 2: orotate phosphoribosyltransferase (EC 2.4.2.10). Genes: pyrE (GQF63_08000, A0A6N8KXZ1)
  orotidine 5'-phosphate + diphosphate = orotate + 5-phospho-alpha-D-ribose 1-diphosphate [RHEA:10380]
Step 2 of 2: orotidine-5'-phosphate decarboxylase (EC 4.1.1.23). Genes: pyrF (GQF63_05800, A0A6N8KXT5)
  orotidine 5'-phosphate + H(+) = UMP + CO2 [RHEA:11596]
